Organism: Triticum dicoccoides
Source: MapMan bin assignment (PLAZA 5.0)

Genes assigned to this bin (2):
- TRIDC5AG004730
- TRIDC5BG004280

MapMan bin: Protein biosynthesis > ribosome biogenesis > small ribosomal subunit (SSU) > SSU proteome > component RPS20
Identifier: 17.1.3.1.22
Parent bin: Protein biosynthesis > ribosome biogenesis > small ribosomal subunit (SSU) > SSU proteome
